Organism: Volucribacter psittacicida. Proteins placed by automatic annotation (unreviewed entries).

Sub-pathway: precorrin-2 from uroporphyrinogen III
Step 1 of 1: uroporphyrinogen-III C-methyltransferase (EC 2.1.1.107); precorrin-2 dehydrogenase (EC 1.3.1.76); sirohydrochlorin ferrochelatase (EC 4.99.1.4). Genes: cysG (EV694_1823, A0A4R1FMM5)
  uroporphyrinogen III + 2 S-adenosyl-L-methionine = precorrin-2 + 2 S-adenosyl-L-homocysteine + H(+) [RHEA:32459]
  precorrin-2 + NAD(+) = sirohydrochlorin + NADH + 2 H(+) [RHEA:15613]
  siroheme + 2 H(+) = sirohydrochlorin + Fe(2+) [RHEA:24360]

Pathway: adenosylcobalamin biosynthesis (cofactor biosynthesis) in Volucribacter psittacicida.
